Organism: Flavobacterium pallidum. Proteins placed by automatic annotation (unreviewed entries).

Sub-pathway: 7,8-dihydroneopterin triphosphate from GTP
Step 1 of 1: GTP cyclohydrolase I (EC 3.5.4.16). Genes: folE (HYN49_13135, A0A2S1SK62), folE (HYN49_14395, A0A2S1SKT8)
  GTP + H2O = 7,8-dihydroneopterin 3'-triphosphate + formate + H(+) [RHEA:17473]

Pathway: 7,8-dihydroneopterin triphosphate biosynthesis (cofactor biosynthesis) in Flavobacterium pallidum.
